One subsystem of Hypericibacter-adhaerens (paromita98/RECONSTRUCTION-OF-GENOME-SCALE-METABOLIC-MODEL), a genome-scale metabolic model of Hypericibacter adhaerens: 6 reactions and 2 genes.

1. galactarate hydro-lyase (5-dehydro-4-deoxy-D-glucarate-forming), EC 4.2.1.42
   D-Mucic acid -> H2O + 5-Dehydro-4-deoxy-D-glucarate  (cytosol)
   Genes: NZ_CP042582_1_564307_562844

2. 5-Dehydro-4-deoxy-D-glucarate tartronate-semialdehyde-lyase, EC 4.1.2.20
   5-Dehydro-4-deoxy-D-glucarate <-> Pyruvate + Tartronate semialdehyde  (cytosol)

3. rxn02346, EC 4.1.2.20
   Pyruvate + Tartronate semialdehyde <-> 2-Dehydro-3-deoxy-D-glucarate  (cytosol)

4. (R)-Glycerate:NAD+ oxidoreductase, EC 1.1.1.60
   H+ + Tartronate semialdehyde + NADH -> NAD + Glycerate  (cytosol)

5. ATP:(R)-glycerate 2-phosphotransferase, EC 2.7.1.165
   ATP + Glycerate -> H+ + ADP + 2-Phospho-D-glycerate  (cytosol)
   Genes: NZ_CP042582_1_4464537_4465775

6. (R)-Glycerate:NADP+ oxidoreductase, EC 1.1.1.60
   H+ + Tartronate semialdehyde + NADPH -> NADP + Glycerate  (cytosol)

Subsystem: D-galactarate degradation I